NAD(+) biosynthesis in Paraburkholderia solisilvae

Class: Cofactor biosynthesis. Proteins placed by automatic annotation (unreviewed entries).

Sub-pathway: iminoaspartate from L-aspartate (oxidase route)
Step 1 of 1: L-aspartate oxidase (EC 1.4.3.16). Genes: nadB (LMG29739_04686, A0A6J5EH13)
  L-aspartate + O2 = iminosuccinate + H2O2 [RHEA:25876]

Sub-pathway: nicotinate D-ribonucleotide from nicotinate
Step 1 of 1: nicotinate phosphoribosyltransferase (EC 6.3.4.21). Genes: pncB2 (LMG29739_00740, A0A6J5D8U4)
  5-phospho-alpha-D-ribose 1-diphosphate + nicotinate + ATP + H2O = nicotinate beta-D-ribonucleotide + ADP + phosphate + diphosphate [RHEA:36163]

Sub-pathway: quinolinate from L-kynurenine
Step 2 of 3: kynureninase (EC 3.7.1.3). Genes: kynU (LMG29739_02364, A0A6J5DQ23)
  L-kynurenine + H2O = anthranilate + L-alanine + H(+) [RHEA:16813]
  3-hydroxy-L-kynurenine + H2O = 3-hydroxyanthranilate + L-alanine + H(+) [RHEA:25143]

Sub-pathway: quinolinate from iminoaspartate
Step 1 of 1: quinolinate synthase (EC 2.5.1.72). Genes: nadA (LMG29739_04684, A0A6J5EI17)
  iminosuccinate + dihydroxyacetone phosphate = quinolinate + phosphate + 2 H2O + H(+) [RHEA:25888]

Sub-pathway: nicotinate D-ribonucleotide from quinolinate
Step 1 of 1: nicotinate-nucleotide diphosphorylase (carboxylating) (EC 2.4.2.19). Genes: nadC (LMG29739_04685, A0A6J5EJJ2)
  nicotinate beta-D-ribonucleotide + CO2 + diphosphate = quinolinate + 5-phospho-alpha-D-ribose 1-diphosphate + 2 H(+) [RHEA:12733]

Sub-pathway: deamido-NAD(+) from nicotinate D-ribonucleotide
Step 1 of 1: nicotinate-nucleotide adenylyltransferase (EC 2.7.7.18). Genes: nadD (LMG29739_00571, A0A6J5D424)
  nicotinate beta-D-ribonucleotide + ATP + H(+) = deamido-NAD(+) + diphosphate [RHEA:22860]

Sub-pathway: NAD(+) from deamido-NAD(+) (L-Gln route)
Step 1 of 1: NAD(+) synthase (glutamine-hydrolyzing) (EC 6.3.5.1). Genes: nadE_1 (LMG29739_02067, A0A6J5DLM4)
  deamido-NAD(+) + L-glutamine + ATP + H2O = L-glutamate + AMP + diphosphate + NAD(+) + H(+) [RHEA:24384]

Sub-pathway: NAD(+) from deamido-NAD(+) (ammonia route)
Step 1 of 1: NAD(+) synthase (EC 6.3.1.5). Genes: nadE_2 (LMG29739_02932, A0A6J5DW86)
  deamido-NAD(+) + NH4(+) + ATP = AMP + diphosphate + NAD(+) + H(+) [RHEA:21188]
